MapMan bin: External stimuli response > pathogen > effector-triggered immunity (ETI) network > RIN4-RPM1 immune signalling > RIN4-protein kinase (RIPK)
Species: Medicago truncatula
Database: MapMan bin assignment (PLAZA 5.0)
Identifier: 26.9.2.2.3
Parent bin: External stimuli response > pathogen > effector-triggered immunity (ETI) network > RIN4-RPM1 immune signalling

Genes assigned to this bin (4):
Medtr1g015020 Medtr2g041960 Medtr3g105320 Medtr4g125260
